A KEGG organism pathway
Organism: Gemmata massiliana (Prokaryotes > Bacteria > Planctomycetota > Gemmata)
Projected from a reference pathway through KEGG orthologs, so not all of it need apply to this organism.

Reactions
* Oxaloacetate + Propanoyl-CoA <=> 2-Methylcitrate. 2-Methylcitrate + CoA <=> Propanoyl-CoA + Oxaloacetate + H2O (R00931, EC 2.3.3.5). Catalysed by 2-methylcitrate synthase: SOIL9_31440, SOIL9_51270.
* 2-Methylcitrate => (Z)-But-2-ene-1,2,3-tricarboxylate. 2-Methylcitrate <=> (Z)-But-2-ene-1,2,3-tricarboxylate + H2O (R04424, EC 4.2.1.79). Catalysed by 2-methylcitrate dehydratase: SOIL9_19840.
* (Z)-But-2-ene-1,2,3-tricarboxylate <=> (2S,3R)-3-Hydroxybutane-1,2,3-tricarboxylate. (2S,3R)-3-Hydroxybutane-1,2,3-tricarboxylate <=> (Z)-But-2-ene-1,2,3-tricarboxylate + H2O (R04425, EC 4.2.1.99). Catalysed by aconitate hydratase A / 2-methylisocitrate dehydratase: SOIL9_46590.
* (2S,3R)-3-Hydroxybutane-1,2,3-tricarboxylate <=> Succinate. (2S,3R)-3-Hydroxybutane-1,2,3-tricarboxylate <=> Pyruvate + Succinate (R00409, EC 4.1.3.30). Catalysed by methylisocitrate lyase: SOIL9_08410.
* Propanoyl-CoA <=> Propionyladenylate. Propionyladenylate + CoA <=> AMP + Propanoyl-CoA (R00926, EC 6.2.1.1). Catalysed by acetyl-CoA synthetase: SOIL9_38680.
* Propionyladenylate <=> Propanoate. ATP + Propanoate <=> Diphosphate + Propionyladenylate (R01354, EC 6.2.1.1). Catalysed by acetyl-CoA synthetase: SOIL9_38680.
* Thiamin diphosphate + 2-Oxobutanoate => 2-(alpha-Hydroxypropyl)thiamine diphosphate. 2-Oxobutanoate + Thiamin diphosphate <=> 2-(alpha-Hydroxypropyl)thiamine diphosphate + CO2 (R10996, EC 1.2.4.4). Catalysed by 2-oxoisovalerate dehydrogenase E1 component subunit alpha: SOIL9_79190; 2-oxoisovalerate dehydrogenase E1 component subunit beta: SOIL9_79200; 2-oxoisovalerate dehydrogenase E1 component: SOIL9_79580.
* 2-(alpha-Hydroxypropyl)thiamine diphosphate + Enzyme N6-(lipoyl)lysine <=> Enzyme N6-(S-propyldihydrolipoyl)lysine + Thiamin diphosphate (R10997, EC 1.2.4.4). Catalysed by 2-oxoisovalerate dehydrogenase E1 component subunit alpha: SOIL9_79190; 2-oxoisovalerate dehydrogenase E1 component subunit beta: SOIL9_79200; 2-oxoisovalerate dehydrogenase E1 component: SOIL9_79580.
* Enzyme N6-(S-propyldihydrolipoyl)lysine => Enzyme N6-(dihydrolipoyl)lysine + Propanoyl-CoA. Propanoyl-CoA + Enzyme N6-(dihydrolipoyl)lysine <=> CoA + Enzyme N6-(S-propyldihydrolipoyl)lysine (R10998, EC 2.3.1.168). Catalysed by 2-oxoisovalerate dehydrogenase E2 component (dihydrolipoyl transacylase): SOIL9_79210.
* Enzyme N6-(dihydrolipoyl)lysine => Enzyme N6-(lipoyl)lysine. Enzyme N6-(dihydrolipoyl)lysine + NAD+ <=> Enzyme N6-(lipoyl)lysine + NADH + H+ (R07618, EC 1.8.1.4). Catalysed by dihydrolipoyl dehydrogenase: SOIL9_55200, SOIL9_74420.
* Propanoate <=> Propanoyl phosphate. ATP + Propanoate <=> ADP + Propanoyl phosphate (R01353, EC 2.7.2.1). Catalysed by acetate kinase: SOIL9_07550.
* beta-Alanine <=> 3-Oxopropanoate. beta-Alanine + 2-Oxoglutarate <=> 3-Oxopropanoate + L-Glutamate (R00908, EC 2.6.1.19). Catalysed by 4-aminobutyrate aminotransferase: SOIL9_82970; 4-aminobutyrate aminotransferase / (S)-3-amino-2-methylpropionate transaminase / 5-aminovalerate transaminase: SOIL9_27560.
* Acetyl-CoA => Malonyl-CoA. ATP + Acetyl-CoA + HCO3- <=> ADP + Orthophosphate + Malonyl-CoA (R00742, EC 6.4.1.2). Catalysed by acetyl-CoA carboxylase, biotin carboxylase subunit: SOIL9_72100; acetyl-CoA carboxylase carboxyl transferase subunit alpha: SOIL9_27590; acetyl-CoA carboxylase carboxyl transferase subunit beta: SOIL9_11600; acetyl-CoA carboxylase biotin carboxyl carrier protein: SOIL9_72090.
* Succinate <=> Succinyl-CoA. ATP + Succinate + CoA <=> ADP + Orthophosphate + Succinyl-CoA (R00405, EC 6.2.1.5). Catalysed by succinyl-CoA synthetase alpha subunit: SOIL9_67440; succinyl-CoA synthetase beta subunit: SOIL9_67470.
* 2-Hydroxybutanoic acid <=> 2-Oxobutanoate. 2-Hydroxybutanoic acid + NAD+ <=> 2-Oxobutanoate + NADH + H+ (R01000, EC 1.1.1.27). Catalysed by L-lactate dehydrogenase: SOIL9_08790.

This pathway is Propanoate metabolism - Gemmata massiliana.
KEGG pathway gms00640
Class: Metabolism > Carbohydrate metabolism

Modules complete in this genome
* Methylcitrate cycle (M00982)
